Phosphatidylinositol-4,5-bisphosphate 3-kinase catalytic subunit alpha isoform (Phosphatidylinositol 4,5-bisphosphate 3-kinase catalytic subunit alpha isoform, PIK3CA, UniProt P32871)

Organism: Bos taurus
EC: 2.7.1.153, 2.7.11.1

Function
Phosphoinositide-3-kinase (PI3K) that phosphorylates PtdIns (Phosphatidylinositol), PtdIns4P (Phosphatidylinositol 4-phosphate) and PtdIns(4,5)P2 (Phosphatidylinositol 4,5-bisphosphate) to generate phosphatidylinositol 3,4,5-trisphosphate (PIP3). PIP3 plays a key role by recruiting PH domain-containing proteins to the membrane, including AKT1 and PDPK1, activating signaling cascades involved in cell growth, survival, proliferation, motility and morphology. Participates in cellular signaling in response to various growth factors. Involved in the activation of AKT1 upon stimulation by receptor tyrosine kinases ligands such as EGF, insulin, IGF1, VEGFA and PDGF. Involved in signaling via insulin-receptor substrate (IRS) proteins. Essential in endothelial cell migration during vascular development through VEGFA signaling, possibly by regulating RhoA activity. Required for lymphatic vasculature development, possibly by binding to RAS and by activation by EGF and FGF2, but not by PDGF. Regulates invadopodia formation through the PDPK1-AKT1 pathway. Participates in cardiomyogenesis in embryonic stem cells through a AKT1 pathway. Participates in vasculogenesis in embryonic stem cells through PDK1 and protein kinase C pathway (By similarity). Also has serine-protein kinase activity: phosphorylates PIK3R1 (p85alpha regulatory subunit), EIF4EBP1 and HRAS. Plays a role in the positive regulation of phagocytosis and pinocytosis (By similarity).

Reactions catalysed
1-phosphatidyl-1D-myo-inositol 4,5-biphosphate + Adenosine triphosphate => Phosphatidylinositol-3,4,5-trisphosphate + Adenosine diphosphate
Phosphatidylinositol-3,4,5-trisphosphate + Adenosine diphosphate => 1-phosphatidyl-1D-myo-inositol 4,5-biphosphate + Adenosine triphosphate
GTPase HRas with GTP + Phosphatidylinositol-4,5-bisphosphate 3-kinase catalytic subunit alpha isoform => GTPase HRas with GTP + Phosphatidylinositol-4,5-bisphosphate 3-kinase catalytic subunit alpha isoform
PIP2(16:0/16:0) => PIP3(16:0/16:0)
PIP2 => PIP3